# Cyanoamino acid metabolism - Thalassobellus suaedae
KEGG pathway tsx00460
Organism: Thalassobellus suaedae (Prokaryotes > Bacteria > Bacteroidota > Thalassobellus)
Projected from a reference pathway through KEGG orthologs, so not all of it need apply to this organism.
Only part of this genome's gene assignments is listed here.
Class: Metabolism > Metabolism of other amino acids

[Reactions]
  alpha-Aminopropiononitrile => Alanine. alpha-Aminopropiononitrile + 2 H2O <=> Alanine + Ammonia (R03542, EC 3.5.5.1). Catalysed by nitrilase: RHP49_07990.
  gamma-Amino-gamma-cyanobutanoate => Glutamate. gamma-Amino-gamma-cyanobutanoate + 2 H2O <=> Glutamate + Ammonia (R01887, EC 3.5.5.1). Catalysed by nitrilase: RHP49_07990.
  L-Asparagine => L-Aspartate. L-Asparagine + H2O <=> L-Aspartate + Ammonia (R00485, EC 3.5.1.1). Catalysed by L-asparaginase: RHP49_08505.
  Dhurrin => (S)-4-Hydroxymandelonitrile. Dhurrin + H2O <=> (S)-4-Hydroxymandelonitrile + beta-D-Glucose (R10035, EC 3.2.1.21). Catalysed by beta-glucosidase: RHP49_06190, bglX (RHP49_10435), RHP49_11395, RHP49_13660; beta-glucosidase: RHP49_17070.
  Glycine <=> L-Serine. 5,10-Methylenetetrahydrofolate + Glycine + H2O <=> Tetrahydrofolate + L-Serine (R00945, EC 2.1.2.1). Catalysed by glycine hydroxymethyltransferase: glyA (RHP49_00315).
  Prunasin => Mandelonitrile. Prunasin + H2O <=> Mandelonitrile + D-Glucose (R02558, EC 3.2.1.21). Catalysed by beta-glucosidase: RHP49_06190, bglX, RHP49_11395, RHP49_13660; beta-glucosidase: RHP49_17070.
  Amygdalin => Prunasin. Prunasin + D-Glucose <=> Amygdalin + H2O (R02985, EC 3.2.1.21). Catalysed by beta-glucosidase: RHP49_06190, bglX, RHP49_11395, RHP49_13660; beta-glucosidase: RHP49_17070.
  Lotaustralin => (2R)-2-Hydroxy-2-methylbutanenitrile. Lotaustralin + H2O <=> (2R)-2-Hydroxy-2-methylbutanenitrile + beta-D-Glucose (R10039, EC 3.2.1.21). Catalysed by beta-glucosidase: RHP49_06190, bglX, RHP49_11395, RHP49_13660; beta-glucosidase: RHP49_17070.
  Linamarin => Acetone cyanohydrin. Linamarin + H2O <=> Acetone cyanohydrin + beta-D-Glucose (R10040, EC 3.2.1.21). Catalysed by beta-glucosidase: RHP49_06190, bglX, RHP49_11395, RHP49_13660; beta-glucosidase: RHP49_17070.
